Erythritol degradation in Aliiroseovarius pelagivivens

Class: Carbohydrate metabolism. Proteins placed by automatic annotation (unreviewed entries).

Member: L-erythrulose-1-phosphate isomerase (EC 5.3.1.33). Genes: tpiA (ALP8811_01683, A0A2R8AKW2)
  L-erythrulose 1-phosphate = D-erythrulose 4-phosphate [RHEA:49588]
